Polyamine metabolism > putrescine > synthesis > cytosolic pathway
Chondrus crispus, MapMan bin assignment (Mercator4 X4, Ensembl Plants 39)

Identifier: 8.1.1.2
Parent bin: Polyamine metabolism > putrescine > synthesis
Child terms with annotated genes: Polyamine metabolism > putrescine > synthesis > cytosolic pathway > ornithine decarboxylase (1)

Polyamine metabolism > putrescine > synthesis > cytosolic pathway > ornithine decarboxylase (1):
- CHC_T00010074001 (Ornithine decarboxylase)
